Target: Polr2g
Organism: Mus musculus (translated from human by orthology)
Evidence: text mining, prediction, high-throughput screens or automatic expansion of pathway diagrams; not curated as such by hand
Identifier: P62488
Protein name: DNA-directed RNA polymerase II subunit RPB7

Text-mined or predicted regulation:
Transcription factors without a cited paper, each regulates transcription of Polr2g: Ctcf, Egr1, Ets1, Spi1, Tfap2c [PAZAR, DoRothEA confidence D]; Fli1 [RegNetwork, TRED, DoRothEA confidence D]